GMP biosynthesis via salvage pathway in Halomonas urumqiensis

Class: Purine metabolism. Proteins placed by automatic annotation (unreviewed entries).

Sub-pathway: GMP from guanine
Step 1 of 1: hypoxanthine phosphoribosyltransferase (EC 2.4.2.8); xanthine phosphoribosyltransferase (EC 2.4.2.22). Genes: gpt (C1H70_05320, A0A2N7ULP9)
  IMP + diphosphate = hypoxanthine + 5-phospho-alpha-D-ribose 1-diphosphate [RHEA:17973]
  GMP + diphosphate = guanine + 5-phospho-alpha-D-ribose 1-diphosphate [RHEA:25424]
  XMP + diphosphate = xanthine + 5-phospho-alpha-D-ribose 1-diphosphate [RHEA:10800]
